A KEGG organism pathway
Organism: Parageobacillus caldoxylosilyticus (Prokaryotes > Bacteria > Bacilli > Parageobacillus)
Derived from the reference map by orthology, which does not show that the pathway is active here.

Reaction sequence 1:
(1) GTP => 2,5-Diamino-6-(5-phospho-D-ribosylamino)pyrimidin-4(3H)-one. GTP + 4 H2O <=> Formate + 2,5-Diamino-6-(5-phospho-D-ribosylamino)pyrimidin-4(3H)-one + 2 Orthophosphate (R00425, EC 3.5.4.25). Catalysed by 3,4-dihydroxy 2-butanone 4-phosphate synthase / GTP cyclohydrolase II: ribBA (BV455_03112).
(2) 2,5-Diamino-6-(5-phospho-D-ribosylamino)pyrimidin-4(3H)-one => 5-Amino-6-(5'-phosphoribosylamino)uracil. 2,5-Diamino-6-(5-phospho-D-ribosylamino)pyrimidin-4(3H)-one + H2O <=> 5-Amino-6-(5'-phosphoribosylamino)uracil + Ammonia (R03459, EC 3.5.4.26). Catalysed by diaminohydroxyphosphoribosylaminopyrimidine deaminase / 5-amino-6-(5-phosphoribosylamino)uracil reductase: ribD (BV455_03110).
(3) 5-Amino-6-(5'-phosphoribosylamino)uracil => 5-Amino-6-(5'-phospho-D-ribitylamino)uracil. 5-Amino-6-(5'-phospho-D-ribitylamino)uracil + NADP+ <=> 5-Amino-6-(5'-phosphoribosylamino)uracil + NADPH + H+ (R03458, EC 1.1.1.193). Catalysed by diaminohydroxyphosphoribosylaminopyrimidine deaminase / 5-amino-6-(5-phosphoribosylamino)uracil reductase: ribD.
(4) 5-Amino-6-(5'-phospho-D-ribitylamino)uracil => 5-Amino-6-(1-D-ribitylamino)uracil. 5-Amino-6-(5'-phospho-D-ribitylamino)uracil + H2O <=> 5-Amino-6-(1-D-ribitylamino)uracil + Orthophosphate (R07280, EC 3.1.3.104). Catalysed by 5-amino-6-(5-phospho-D-ribitylamino)uracil phosphatase: yidA (BV455_01036).
(5) New starting compound: D-Ribulose 5-phosphate => L-3,4-Dihydroxybutan-2-one 4-phosphate. D-Ribulose 5-phosphate <=> L-3,4-Dihydroxybutan-2-one 4-phosphate + Formate (R07281, EC 4.1.99.12). Catalysed by 3,4-dihydroxy 2-butanone 4-phosphate synthase / GTP cyclohydrolase II: ribBA.
(6) 5-Amino-6-(1-D-ribitylamino)uracil + L-3,4-Dihydroxybutan-2-one 4-phosphate => 6,7-Dimethyl-8-(D-ribityl)lumazine. 5-Amino-6-(1-D-ribitylamino)uracil + L-3,4-Dihydroxybutan-2-one 4-phosphate <=> 6,7-Dimethyl-8-(D-ribityl)lumazine + 2 H2O + Orthophosphate (R04457, EC 2.5.1.78). Catalysed by 6,7-dimethyl-8-ribityllumazine synthase: ribH (BV455_03113).
(7) 6,7-Dimethyl-8-(D-ribityl)lumazine => Riboflavin. 2 6,7-Dimethyl-8-(D-ribityl)lumazine <=> Riboflavin + 5-Amino-6-(1-D-ribitylamino)uracil (R00066, EC 2.5.1.9). Catalysed by riboflavin synthase: ribE (BV455_03111).
(8) Riboflavin => FMN. ATP + Riboflavin <=> ADP + FMN (R00549, EC 2.7.1.26). Catalysed by riboflavin kinase / FMN adenylyltransferase: ribF_1 (BV455_00233), ribF_2 (BV455_00606).
(9) FMN => FAD. ATP + FMN <=> Diphosphate + FAD (R00161, EC 2.7.7.2). Catalysed by riboflavin kinase / FMN adenylyltransferase: ribF_1, ribF_2.

Further reactions:
  FMN => Reduced FMN. Reduced FMN + NADP+ <=> FMN + NADPH + H+ (R05706, EC 1.5.1.38). Catalysed by FMN reductase: ssuE_1 (BV455_01535), ssuE_2 (BV455_02069), ssuE_3 (BV455_02656); FMN reductase (NADPH): nfrA1_1 (BV455_00053), nfrA1_2 (BV455_04003).
  Dimethylallyl diphosphate => Dimethylallyl phosphate. Dimethylallyl diphosphate + H2O <=> Dimethylallyl phosphate + Orthophosphate (R12896, EC 3.6.1.-). Catalysed by ADP-ribose diphosphatase: nudF (BV455_03087).
  Prenol => Dimethylallyl phosphate. Prenol + ATP <=> Dimethylallyl phosphate + ADP (R12897, EC 2.7.1.-). Catalysed by hydroxyethylthiazole kinase: thiM (BV455_00216).

Name of this pathway: Riboflavin metabolism - Parageobacillus caldoxylosilyticus
KEGG pathway pcal00740
Class: Metabolism > Metabolism of cofactors and vitamins

Modules complete in this genome:
  Riboflavin biosynthesis, plants and bacteria, GTP => riboflavin/FMN/FAD (M00125)
